A KEGG organism pathway
Organism: Carassius gibelio (silver crucian carp) (Eukaryotes > Animals > Fishes > Cypriniformes) (part 1 of 2)
The steps and any description are KEGG's general ones. This genome's genes are matched to them by orthology.

[Interactions and regulation (reference wiring, genes placed by orthology)]
* The complex of wasf1 + 128016171 [ABI2] + brk1/128022148 [C3ORF10] + 128015706 [CYFIP] activates actr3b group (actr3b, actr2a, actr2b, 127938957 [ARPC5], 127941772 [ARPC3], 127933865 [ACTR3], 127964996 [ACTR3], 128020040 [ACTR3], 128021572 [ACTR3], zgc:101810, 128020822 [ACTR2], 128026510 [ACTR2]).
* actr3b group activates actb1 group (actb1, actb2, 127952022 [ACTB_G1], 127986574 [ACTB_G1]).
* wnt4b group (wnt4b, wnt1, wnt2, wnt3a, wnt5a, wnt6a, wnt6b, wnt7ba, wnt7aa, wnt7bb, wnt8a, wnt10a, wnt10b, wnt11, wnt11f2, wnt9b, 127956717 [WNT16], 127976544 [WNT16], 127967836 [WNT4], 128022079 [WNT4], 127944157 [WNT1], 127934558 [WNT2], 127959898 [WNT2], 127962950 [WNT2], 128015906 [WNT2], 128018593 [WNT2], 127969556 [WNT3], 128024910 [WNT3], 128025222 [WNT3], 127956806 [WNT5], 127977212 [WNT5], 128020318 [WNT6], 127944707 [WNT7], 127947227 [WNT7], 127974486 [WNT7], 128011294 [WNT7], 128022266 [WNT7], 127970053 [WNT8], 127971740 [WNT8], 128026648 [WNT8], 128027046 [WNT8], 127944155 [WNT10], 128020317 [WNT10], 128021094 [WNT11], 127951534 [WNT9], 128024964 [WNT9]) activates the complex of 127979854 [LRP5_6] + fzd2 group (fzd2, fzd8b, fzd8a, fzd3b, fzd7a, fzd1, 127934473 [FZD9_10], 127957023 [FZD9_10], 127964265 [FZD9_10], 127977015 [FZD9_10], 127993907 [FZD9_10], 128018482 [FZD9_10], 127953647 [FZD2], 127946254 [FZD5_8], 127965138 [FZD5_8], 128019844 [FZD5_8], 127938653 [FZD3], 127983366 [FZD3], 128031784 [FZD3], 127960134 [FZD1_7], 128016166 [FZD1_7], 128019646 [FZD1_7], 128030299 [FZD1_7], 127972485 [FZD4], 128029245 [FZD4]).
* The complex of 127979854 [LRP5_6] + fzd2 group activates 127968429 [DVL].
* 127968429 [DVL] inhibits the complex of 127949092 [GSK3B] group (127949092 [GSK3B], 127964368 [GSK3B], 128017481 [GSK3B], 128017692 [GSK3B], 128019474 [GSK3B]) + axin1 group (axin1, axin2, 127952236 [AXIN1], 127944314 [AXIN2]) + 127966239 [APC] group (127966239 [APC], 127968087 [APC], 128020873 [APC], 128022615 [APC]).
* zmp:0000000625 group (zmp:0000000625, cdh12a, cdh15, cdh23, cdh31, 127938492 [CDH2], 127984103 [CDH2], 128029240 [CDH7], 128016718 [CDH11], 127933837 [CDH13], 127977809 [CDH13], 128030631 [CDH17], 127961419 [CDH1], 128016583 [CDH1]) dissociates from 127974915 [CTNNB1].
* 127974915 [CTNNB1] indirectly activates 127974915 [CTNNB1].
* 127974915 [CTNNB1] dissociates from 127971064 [CTNNA].
* 127974915 [CTNNB1] activates the complex of lef1 group (lef1, tcf7l1b, 128017683 [LEF1], 127941480 [TCF7], 127985702 [TCF7], 127969142 [TCF7L2], 128025372 [TCF7L2], 127965925 [TCF7L1], 127966705 [TCF7L1], 128018304 [TCF7L1], 128020720 [TCF7L1]) + ep300b group (ep300b, ep300a, crebbpa, 127943076 [EP300], 127945592 [EP300], 127951841 [EP300], 127955109 [EP300], 127955185 [EP300], 128025190 [EP300]).
* 127971064 [CTNNA] inhibits ikbkb group (ikbkb, 127970460 [IKBKA], 128026207 [IKBKA], 128019162 [IKBKB], 127945040 [IKBKG], 128012000 [IKBKG]).
* ikbkb group activates nfkbiaa group (nfkbiaa, nfkbiab, 127938370 [NFKBIA], 127976184 [NFKBIA]) by phosphorylation.
* nfkbiaa group dissociates from the complex of nfkb1/128027608 [NFKB1] + 127962241 [RELA]/128017485 [RELA].
* 127941786 [VAV]/127949420 [VAV] activates cdc42l group (cdc42l, cdc42l2, 127968242 [CDC42], 128022081 [CDC42], 128030583 [CDC42]) and 127944461 [RAC1] group (127944461 [RAC1], 127953107 [RAC1], 127969250 [RAC1], 128015526 [RAC1], 128024968 [RAC1], 127951139 [RAC3], 127968722 [RAC3]).
* rhoab group (rhoab, rhoac, rhocb, 127942578 [RHOA], 127945095 [RHOA], 127959167 [RHOA], 127963518 [RHOA], 127963583 [RHOA], 127987551 [RHOA], 128015911 [RHOA], 128018605 [RHOA], 128018866 [RHOA]) activates rock2b group (rock2b, 127951065 [ROCK1], 128024786 [ROCK1], 127938668 [ROCK2], 127970146 [ROCK2], 128026094 [ROCK2]).
* rock2b group indirectly activates ikbkb group.
* 127949092 [GSK3B] group inhibits 127974915 [CTNNB1] by phosphorylation.
* 127966758 [PCDHA] group (127966758 [PCDHA], 127971204 [PCDHA], 128021270 [PCDHA], 128027753 [PCDHA]) inhibits ptk2bb group (ptk2bb, 127938895 [PTK2B], 127976309 [PTK2B], 128031808 [PTK2B]) and ptk2ab group (ptk2ab, 127935309 [PTK2], 127979075 [PTK2], 128031034 [PTK2]).
* ptk2bb group inhibits 127944461 [RAC1] group.
* ptk2bb group inhibits 127949092 [GSK3B] group by phosphorylation.
* 127944461 [RAC1] group activates wasf1.
* axin1 group activates the complex of 127949092 [GSK3B] group + 127966239 [APC] group.
* 127935490 [PPP1R1B]/127979696 [PPP1R1B] inhibits ppp1cc group (ppp1cc, ppp1cab, 127933422 [PPP1C], 127949238 [PPP1C], 127953668 [PPP1C], 127962352 [PPP1C], 127966576 [PPP1C], 127976372 [PPP1C], 128014916 [PPP1C], 128017591 [PPP1C]).
* zmp:0000000625 group binds 127974915 [CTNNB1] and 127935460 [JUP] group (127935460 [JUP], 127968037 [JUP], 127971210 [JUP], 127979502 [JUP], 128022470 [JUP]).
* zmp:0000000625 group activates erbb2 group (erbb2, 127946419 [EGFR], 127951006 [EGFR], 128013286 [EGFR], 128022357 [EGFR], 127969164 [ERBB2]), fgfr1a group (fgfr1a, fgfr1b, 127966872 [FGFR1], 128018226 [FGFR1]), 127947065 [MET]/128014220 [MET], flt4 group (flt4, kdr, 128026919 [FLT4], 127938590 [KDR], 127938716 [KDR]), igf1ra group (igf1ra, 127934765 [IGF1R], 127961315 [IGF1R], 128017328 [IGF1R]) and pdgfra group (pdgfra, 127938096 [PDGFRA], 127971200 [PDGFRB], 128027781 [PDGFRB]).
* 127935460 [JUP] group binds 127971064 [CTNNA].
* 127971064 [CTNNA] binds wtip group (wtip, ajuba, limd1a, 127977665 [AJUBA], 128017136 [AJUBA], 128030885 [AJUBA]), actb1 group and fmn1 group (fmn1, vcla, actn1, 127933575 [FMN1], 127968804 [VCL], 128025539 [VCL], 128026209 [VCL], 127972946 [ACTN1_4], 128026019 [ACTN1_4], 128029062 [ACTN1_4]).
* 127971064 [CTNNA] activates the complex of wwc1 + 127986386 [NF2].
* wtip group indirectly activates the complex of tead3b group (tead3b, tead1a, 127945165 [TEAD], 127947040 [TEAD], 127961682 [TEAD], 128011971 [TEAD], 128014693 [TEAD], 128016012 [TEAD], 128016516 [TEAD]) + yap1/wwtr1/127977589 [YAP1].
* wtip group inhibits the complex of lats2 + mob1a/127942156 [MOB1].
* The complex of lats2 + mob1a/127942156 [MOB1] inhibits the complex of tead3b group + yap1/wwtr1/127977589 [YAP1] by phosphorylation.
* fmn1 group binds actb1 group.
* 127974915 [CTNNB1] binds 127971064 [CTNNA].
* wwc1 activates the complex of lats2 + mob1a/127942156 [MOB1].
* pcdh7b group (pcdh7b, pcdh1a, pcdh1b, 127948680 [PCDHD1], 127959591 [PCDHD1], 127968346 [PCDHD1], 127969882 [PCDHD1], 127971144 [PCDHD1], 127971146 [PCDHD1], 127971387 [PCDHD1], 128015219 [PCDHD1], 128016626 [PCDHD1], 128021281 [PCDHD1], 128022008 [PCDHD1], 128026942 [PCDHD1], 128026944 [PCDHD1], 128027449 [PCDHD1]) inhibits ppp1cc group and 127974915 [CTNNB1].
* pcdh8.1 group (pcdh8.1, pcdh19, 127971911 [PCDH12_17_18], 127974380 [PCDH12_17_18], 127974627 [PCDH12_17_18], 128020253 [PCDH12_17_18], 128022194 [PCDH12_17_18], 128026929 [PCDH12_17_18], 128027468 [PCDH12_17_18], 128027492 [PCDH12_17_18]) indirectly activates the complex of 127949092 [GSK3B] group + 127966239 [APC] group.
* pcdh8.1 group activates taok2a group (taok2a, taok3a, 127957972 [TAO], 128029177 [TAO]).
* pcdh8.1 group binds 127938492 [CDH2] group (zmp:0000000625, 127938492 [CDH2], 127984103 [CDH2], 128016718 [CDH11]).
* mapk14b group (mapk14b, mapk12b, mapk11, mapk12a, 127934697 [P38], 127939204 [P38], 127944337 [P38], 127956834 [P38], 127963306 [P38], 127963308 [P38], 127963612 [P38], 127963713 [P38], 128011117 [P38], 128018668 [P38], 128018929 [P38], 128022597 [P38]) activates the complex of zmp:0000000625/127938492 [CDH2]/127984103 [CDH2] + pcdh8.1 group + taok2a group.
* erbb2 group indirectly activates mrasb group (mrasb, hrasa, kras, 127950188 [RRAS2], 127953823 [RRAS2], 127961493 [RRAS2], 128017033 [RRAS2], 127961820 [HRAS], 128013758 [HRAS], 128016609 [HRAS], 127952884 [KRAS], 127963616 [NRAS], 128018924 [NRAS]).
* mrasb group activates raf1b.
* raf1b activates map2k1 group (map2k1, 127934302 [MAP2K1], 127942667 [MAP2K2], 127986868 [MAP2K2]) by phosphorylation.
* map2k1 group activates 127948455 [ERK] group (127948455 [ERK], 127952654 [ERK], 127957801 [ERK], 128013953 [ERK]) by phosphorylation.
* pcdh8.1 group binds zmp:0000000625/127938492 [CDH2]/127984103 [CDH2] and the complex of wasf1 + 128016171 [ABI2] + brk1/128022148 [C3ORF10] + 128015706 [CYFIP].
* The complex of wasf1 + 128016171 [ABI2] + brk1/128022148 [C3ORF10] + 128015706 [CYFIP] activates actr3b group.
* actb1 group indirectly activates zmp:0000000625/127938492 [CDH2]/127984103 [CDH2] and gabra6b group (gabra6b, gabrd, 127975809 [GABRR], 127971015 [GABRA], 127985358 [GABRA], 127985414 [GABRA], 128027382 [GABRA], 128027686 [GABRA], 127971520 [GABRB], 128026341 [GABRG], 128027052 [GABRP]).
* pcdh8.1 group binds gabra6b group.
* 128016013 [PKP1] inhibits the complex of ywhaba group (ywhaba, ywhaz, ywhabb, ywhae2, ywhae1, ywhag1, ywhah, ywhag2, 127935427 [YWHAB_Q_Z], 127938252 [YWHAB_Q_Z], 127963284 [YWHAB_Q_Z], 127975083 [YWHAB_Q_Z], 127975914 [YWHAB_Q_Z], 127983612 [YWHAB_Q_Z], 128015970 [YWHAB_Q_Z], 128030695 [YWHAB_Q_Z], 128031762 [YWHAB_Q_Z], 128016433 [YWHAE], 128029202 [YWHAE], 128014873 [YWHAG_H], 128021356 [YWHAG_H], 128029363 [YWHAG_H]) + yap1/wwtr1/127977589 [YAP1].
* cdh23 binds 127968812 [USH1G].
* 127968812 [USH1G] binds myo1hb group (myo1hb, myo1ca, myo1ea, myo1b, myo1d, myo1cb, myo1ha, myo7aa, myo7ab, 127935268 [MYO1], 127963910 [MYO1], 127974988 [MYO1], 127979118 [MYO1], 128007198 [MYO1], 128016964 [MYO1], 128018760 [MYO1], 128019533 [MYO1], 128029160 [MYO1], 128030476 [MYO1], 127985376 [MYO7A]).
* wnt4b group activates the complex of 127979854 [LRP5_6] + fzd2 group.
* The complex of 127979854 [LRP5_6] + fzd2 group indirectly activates 127974915 [CTNNB1].
* 127974915 [CTNNB1] activates the complex of lef1 group + ep300b group.
* The complex of 127937978 [DSG2] + 127938890 [DSC2]/127984234 [DSC2] binds the complex of 128016013 [PKP1] + dspa group (dspa, 127938481 [DSP], 127984031 [DSP], 128024612 [DSP]) + 127935460 [JUP] group.
* The complex of 127937978 [DSG2] + 127938890 [DSC2]/127984234 [DSC2] indirectly activates 127939026 [GJA1] group (127939026 [GJA1], 127975994 [GJA1], 127984328 [GJA1], 128031356 [GJA1]) and scn1bb group (scn1bb, scn1ba, scn4ba, scn4bb, scn12aa, scn5lab, 127975507 [SCN1B], 127978632 [SCN1B], si:ch211-225p5.8, 128028799 [SCN2B], 127958898 [SCN4B], 128028797 [SCN4B], 127946327 [SCN5A]).
* The complex of 128016013 [PKP1] + dspa group + 127935460 [JUP] group binds krt1-c5 group (krt1-c5, krt95, krt18a.1, krt15, krt94, krt99, krt98, krt8, krt5, viml, vim, 127935465 [KRT1], 127935467 [KRT1], 127935470 [KRT1], 127935472 [KRT1], 127943071 [KRT1], 127944684 [KRT1], 127960255 [KRT1], 127966633 [KRT1], 127968040 [KRT1], 127968049 [KRT1], 127968050 [KRT1], 127968052 [KRT1], 127968054 [KRT1], 127968055 [KRT1], krt1-19e, 127978533 [KRT1], 127978617 [KRT1], 127978913 [KRT1], 127978914 [KRT1], 127978915 [KRT1], 127988231 [KRT1], 127997189 [KRT1], 128015734 [KRT1], 128021418 [KRT1], 128022473 [KRT1], 128022478 [KRT1], 127942848 [KRT2], 127944581 [KRT2], 127945046 [KRT2], 127959249 [KRT2], 127959914 [KRT2], 127988151 [KRT2], 128015733 [KRT2], 127936189 [VIM], 127941489 [VIM], 127946615 [VIM], 127986307 [VIM]).
* 127935460 [JUP] group inhibits 127974915 [CTNNB1].
* celsr3 group (celsr3, celsr2, celsr1a, celsr1b, 128018572 [CELSR3], 127946868 [CELSR1], 127972522 [CELSR1]) binds the complex of celsr3 group + 127949650 [VANGL]/127962015 [VANGL]/128019938 [VANGL].
* fat1a group (fat1a, fat1b, fat3a, 127948646 [FAT1_3], 127966674 [FAT1_3], 127971679 [FAT1_3], 128021197 [FAT1_3], 128027320 [FAT1_3], 128029021 [FAT1_3]) binds 127945058 [RERE] group (127945058 [RERE], 127959537 [RERE], 128011120 [RERE], 128015763 [RERE]), brk1 group (brk1, wasf1, 128016171 [ABI2], 128015706 [CYFIP], 128022148 [C3ORF10]) and vaspa group (vaspa, vaspb, 127934480 [VASP], 128020915 [VASP]).
* 127949650 [VANGL]/127962015 [VANGL]/128019938 [VANGL] activates 128022398 [PRICKLE].
* wnt5a group (wnt5a, wnt11, wnt11f2, 127956806 [WNT5], 127977212 [WNT5], 128021094 [WNT11]) activates the complex of celsr3 group + fzd2 group.
* The complex of celsr3 group + fzd2 group activates the complex of 127968429 [DVL] + ankrd6b/ankrd6a.
* The complex of 127968429 [DVL] + ankrd6b/ankrd6a activates daam1a group (daam1a, daam1b, daam2, 127933286 [DAAM], 127938683 [DAAM]).
* The complex of 127968429 [DVL] + ankrd6b/ankrd6a indirectly activates 127944461 [RAC1] group.
* daam1a group dissociates from rhoab group.
* rhoab group indirectly activates mapk10 group (mapk10, mapk8a, mapk8b, 127941650 [JNK], 127969169 [JNK], 127985904 [JNK], 127986165 [JNK], 128026122 [JNK]).
* 127944461 [RAC1] group indirectly activates mapk10 group.

[Genes]
* 127934558: protein Wnt-2 [K00182]
* 127959898: protein Wnt-2b-like [K00182]
* 127962950: protein Wnt-2b-A [K00182]
* wnt2 (127976977): protein Wnt-2 [K00182]
* 128015906: protein Wnt-2b-A-like [K00182]
* 128018593: protein Wnt-2b-A-like [K00182]
* wnt3a (127950541): protein Wnt-3a [K00312]
* 127969556: proto-oncogene Wnt-3 [K00312]
* 128024910: protein Wnt-3a [K00312]
* 128025222: proto-oncogene Wnt-3-like [K00312]
* 127967836: protein Wnt-4a [K00408]
* wnt4b (127974575): wingless-type MMTV integration site family, member 4b [K00408]
* 128022079: protein Wnt-4a-like [K00408]
* 127956806: protein Wnt-5b isoform X1 [K00444]
* wnt5a (127963176): protein Wnt-5a [K00444]
* 127977212: protein Wnt-5b-like isoform X1 [K00444]
* wnt6a (127960149): protein Wnt-6 [K00445]
* wnt6b (127965398): protein Wnt-6 [K00445]
* 128020318: protein Wnt-6-like [K00445]
* 127944707: protein Wnt-7a-like [K00572]
* 127947227: protein Wnt-7b-like isoform X1 [K00572]
* wnt7ba (127956964): protein Wnt-7b [K00572]
* wnt7aa (127967764): wingless-type MMTV integration site family, member 7Aa [K00572]
* 127974486: protein Wnt-7b-like [K00572]
* 128011294: protein Wnt-7a-like [K00572]
* wnt7bb (128013872): protein Wnt-7b isoform X1 [K00572]
* 128022266: protein Wnt-7a-like [K00572]
* 127970053: protein Wnt-8b [K00714]
* wnt8a (127970960): protein Wnt-8a ORF1 isoform X1 [K00714]
* 127971740: protein Wnt-8a ORF2 [K00714]
* 128026648: protein Wnt-8b-like [K00714]
* 128027046: protein Wnt-8a-like isoform X1 [K00714]
* 127951534: protein Wnt-9b-like [K01064]
* wnt9b (127952652): protein Wnt-9b isoform X1 [K01064]
* 128024964: protein Wnt-9a-like [K01064]
* 127944155: protein Wnt-10b-like isoform X1 [K01357]
* wnt10a (127965403): protein Wnt-10a [K01357]
* wnt10b (128011217): protein Wnt-10b [K01357]
* 128020317: protein Wnt-10a-like [K01357]
* wnt11 (127965944): protein Wnt-11 [K01384]
* wnt11f2 (128005193): protein Wnt-11 isoform X1 [K01384]
* 128021094: protein Wnt-11-like [K01384]
* 127956717: protein Wnt-16-like isoform X1 [K01558]
* 127976544: protein Wnt-16-like isoform X1 [K01558]
* 127966239: adenomatous polyposis coli protein-like isoform X1 [K02085]
* 127968087: adenomatous polyposis coli protein 2-like [K02085]
* 128020873: adenomatous polyposis coli protein-like [K02085]
* 128022615: adenomatous polyposis coli protein 2-like [K02085]
* 127974915: catenin beta-1 isoform X1 [K02105]
* 127952236: axin-1-like isoform X1 [K02157]
* axin1 (127952387): axin-1 isoform X1 [K02157]
* fzd2 (127949423): frizzled-2 [K02235]
* 127953647: frizzled-2-like [K02235]
* 127938653: frizzled-3-like isoform X1 [K02329]
* fzd3b (127976070): frizzled-3b [K02329]
* 127983366: frizzled-3-like isoform X1 [K02329]
* 128031784: frizzled-3-like isoform X1 [K02329]
* 127968429: segment polarity protein dishevelled homolog DVL-1-like isoform X1 [K02353]
* 127972485: frizzled-4-like [K02354]
* 128029245: frizzled-4-like [K02354]
* 127946254: frizzled-8-like [K02375]
* fzd8b (127951704): frizzled-8b [K02375]
* 127965138: frizzled-5-like [K02375]
* fzd8a (128013046): frizzled-8a [K02375]
* 128019844: frizzled-5-like [K02375]
* 127960134: frizzled-7-A-like [K02432]
* fzd7a (127965477): frizzled-7a [K02432]
* fzd1 (127975270): frizzled-1 [K02432]
* 128016166: frizzled-7-A-like [K02432]
* 128019646: frizzled-7-A-like [K02432]
* 128030299: frizzled-1-like [K02432]
* nfkb1 (127970906): nuclear factor NF-kappa-B p105 subunit isoform X1 [K02580]
* 128027608: nuclear factor NF-kappa-B p105 subunit-like isoform X1 [K02580]
* 127941480: transcription factor 7-like 2 isoform X1 [K02620]
* 127985702: lymphoid enhancer-binding factor 1-like isoform X1 [K02620]
* hrasa (127946728): HRas proto-oncogene, GTPase a [K02833]
* 127961820: GTPase HRas [K02833]
* 128013758: GTPase HRas-like [K02833]
* 128016609: GTPase HRas-like [K02833]
* 127934473: frizzled-9-like [K02842]
* 127957023: frizzled-9 [K02842]
* 127964265: frizzled-10-B-like [K02842]
* 127977015: frizzled-9-like [K02842]
* 127993907: frizzled-9-like [K02842]
* 128018482: frizzled-10-B-like [K02842]
* 127979854: low-density lipoprotein receptor-related protein 6-like [K03068]
* 127949092: glycogen synthase kinase-3 beta-like [K03083; EC 2.7.11.26]
* 127964368: glycogen synthase kinase-3 beta isoform X1 [K03083; EC 2.7.11.26]
* 128017481: glycogen synthase kinase-3 beta-like [K03083; EC 2.7.11.26]
* 128017692: glycogen synthase kinase-3 beta-like [K03083; EC 2.7.11.26]
* 128019474: glycogen synthase kinase-3 beta-like isoform X1 [K03083; EC 2.7.11.26]
* 127944157: protein Wnt-1-like [K03209]
* wnt1 (128011233): protein Wnt-1 [K03209]
* 127946419: epidermal growth factor receptor-like [K04361; EC 2.7.10.1]
* 127951006: epidermal growth factor receptor-like isoform X1 [K04361; EC 2.7.10.1]
* 128013286: melanoma receptor tyrosine-protein kinase-like [K04361; EC 2.7.10.1]
* 128022357: epidermal growth factor receptor-like isoform X1 [K04361; EC 2.7.10.1]
* fgfr1a (127963643): fibroblast growth factor receptor 1-A isoform X1 [K04362; EC 2.7.10.1]
* 127966872: fibroblast growth factor receptor 1-A-like isoform X1 [K04362; EC 2.7.10.1]
* 128018226: fibroblast growth factor receptor 1-A isoform X1 [K04362; EC 2.7.10.1]
* fgfr1b (128020722): fibroblast growth factor receptor 1b isoform X1 [K04362; EC 2.7.10.1]
* 127938096: platelet-derived growth factor receptor alpha [K04363; EC 2.7.10.1]
* pdgfra (127984263): platelet-derived growth factor receptor alpha [K04363; EC 2.7.10.1]
* raf1b (128022684): RAF proto-oncogene serine/threonine-protein kinase isoform X1 [K04366; EC 2.7.11.1]
* 127934302: mitogen-activated protein kinase kinase 1 [K04368; EC 2.7.12.2]
* map2k1 (127977545): mitogen-activated protein kinase kinase 1 [K04368; EC 2.7.12.2]
* 127942667: mitogen-activated protein kinase kinase 2 [K04369; EC 2.7.12.2]
* 127986868: mitogen-activated protein kinase kinase 2 [K04369; EC 2.7.12.2]
* 127948455: mitogen-activated protein kinase 1-like [K04371; EC 2.7.11.24]
* 127952654: mitogen-activated protein kinase 1-like [K04371; EC 2.7.11.24]
* 127957801: mitogen-activated protein kinase 1-like [K04371; EC 2.7.11.24]
* 128013953: mitogen-activated protein kinase 1 [K04371; EC 2.7.11.24]
* 127944314: axin-2-like [K04385]
* axin2 (127953352): axin-2 [K04385]
* 127944461: ras-related C3 botulinum toxin substrate 1-like [K04392]
* 127953107: ras-related C3 botulinum toxin substrate 1 [K04392]
* 127969250: ras-related C3 botulinum toxin substrate 1-like [K04392]
* 128015526: ras-related C3 botulinum toxin substrate 1-like [K04392]
* 128024968: ras-related C3 botulinum toxin substrate 1-like [K04392]
* 127968242: cell division control protein 42 homolog isoform X1 [K04393]
* cdc42l (127974577): cell division cycle 42, like [K04393]
* cdc42l2 (128011367): cell division cycle 42 like 2 isoform X1 [K04393]
* 128022081: cell division control protein 42 homolog isoform X1 [K04393]
* 128030583: cell division control protein 42 homolog [K04393]
* taok2a (127946965): serine/threonine-protein kinase TAO2 isoform X1 [K04429; EC 2.7.11.1]
* 127957972: serine/threonine-protein kinase TAO3-like [K04429; EC 2.7.11.1]
* taok3a (128013591): serine/threonine-protein kinase TAO3 [K04429; EC 2.7.11.1]
* 128029177: serine/threonine-protein kinase TAO1-like [K04429; EC 2.7.11.1]
* 127941650: mitogen-activated protein kinase 8/9/10 (c-Jun N-terminal kinase) [K04440; EC 2.7.11.24]
* mapk10 (127941964): mitogen-activated protein kinase 8/9/10 (c-Jun N-terminal kinase) [K04440; EC 2.7.11.24]
* 127969169: mitogen-activated protein kinase 8/9/10 (c-Jun N-terminal kinase) [K04440; EC 2.7.11.24]
* mapk8a (127970144): mitogen-activated protein kinase 8/9/10 (c-Jun N-terminal kinase) [K04440; EC 2.7.11.24]
* 127985904: mitogen-activated protein kinase 8/9/10 (c-Jun N-terminal kinase) [K04440; EC 2.7.11.24]
* 127986165: mitogen-activated protein kinase 8/9/10 (c-Jun N-terminal kinase) [K04440; EC 2.7.11.24]
* mapk8b (128025723): mitogen-activated protein kinase 8/9/10 (c-Jun N-terminal kinase) [K04440; EC 2.7.11.24]
* 128026122: mitogen-activated protein kinase 8/9/10 (c-Jun N-terminal kinase) [K04440; EC 2.7.11.24]
* 127934697: p38 MAP kinase [K04441; EC 2.7.11.24]
* 127939204: p38 MAP kinase [K04441; EC 2.7.11.24]
* 127944337: p38 MAP kinase [K04441; EC 2.7.11.24]
* 127956834: p38 MAP kinase [K04441; EC 2.7.11.24]
* 127963306: p38 MAP kinase [K04441; EC 2.7.11.24]
* 127963308: p38 MAP kinase [K04441; EC 2.7.11.24]
* 127963612: p38 MAP kinase [K04441; EC 2.7.11.24]
* 127963713: p38 MAP kinase [K04441; EC 2.7.11.24]
* mapk14b (127968271): p38 MAP kinase [K04441; EC 2.7.11.24]
* mapk12b (127977806): p38 MAP kinase [K04441; EC 2.7.11.24]
* mapk11 (127977816): p38 MAP kinase [K04441; EC 2.7.11.24]
* mapk12a (127977875): p38 MAP kinase [K04441; EC 2.7.11.24]
* 128011117: p38 MAP kinase [K04441; EC 2.7.11.24]
* 128018668: p38 MAP kinase [K04441; EC 2.7.11.24]
* 128018929: p38 MAP kinase [K04441; EC 2.7.11.24]
* 128022597: p38 MAP kinase [K04441; EC 2.7.11.24]
* 127970460: inhibitor of nuclear factor kappa-B kinase subunit alpha [K04467; EC 2.7.11.10]
* 128026207: inhibitor of nuclear factor kappa-B kinase subunit alpha [K04467; EC 2.7.11.10]
* tcf7l1b (127963698): transcription factor 7-like 1-B [K04490]
* 127965925: transcription factor 7-like 1-A [K04490]
* 127966705: transcription factor 7-like 1-A [K04490]
* 128018304: transcription factor 7-like 1-B [K04490]
* 128020720: transcription factor 7-like 1-A [K04490]
* 127969142: transcription factor 7-like 2 isoform X1 [K04491]
* 128025372: transcription factor 7-like 2 isoform X1 [K04491]
* lef1 (127948992): lymphoid enhancer-binding factor 1 isoform X1 [K04492]
* 128017683: lymphoid enhancer-binding factor 1-like isoform X1 [K04492]
* 127943076: CREB-binding protein-like isoform X1 [K04498; EC 2.3.1.48]
* 127945592: histone acetyltransferase p300-like isoform X1 [K04498; EC 2.3.1.48]
* ep300b (127951774): histone acetyltransferase p300 isoform X1 [K04498; EC 2.3.1.48]
* 127951841: CREB-binding protein-like isoform X1 [K04498; EC 2.3.1.48]
* 127955109: CREB-binding protein-like isoform X1 [K04498; EC 2.3.1.48]
* 127955185: CREB-binding protein-like isoform X1 [K04498; EC 2.3.1.48]
* ep300a (127968871): histone acetyltransferase p300 isoform X1 [K04498; EC 2.3.1.48]
* crebbpa (127988422): CREB-binding protein [K04498; EC 2.3.1.48]
* 128025190: histone acetyltransferase p300-like isoform X1 [K04498; EC 2.3.1.48]
* 127949650: vang-like protein 1 [K04510]
* 127962015: vang-like protein 2 isoform X1 [K04510]
* 128019938: vang-like protein 1 [K04510]
* 128022398: prickle-like protein 2 [K04511]
* 127933286: disheveled-associated activator of morphogenesis 1-like isoform X1 [K04512]
* 127938683: disheveled-associated activator of morphogenesis 1-like isoform X1 [K04512]
* daam1a (127976289): disheveled-associated activator of morphogenesis 1 isoform X1 [K04512]
* daam1b (127983934): LOW QUALITY PROTEIN: disheveled-associated activator of morphogenesis 1b [K04512]
* daam2 (128031680): disheveled-associated activator of morphogenesis 2 isoform X1 [K04512]
* 127942578: transforming protein RhoA-like [K04513]
* 127945095: rho-related GTP-binding protein RhoA-C-like [K04513]
* 127959167: rho-related GTP-binding protein RhoA-D-like [K04513]
* 127963518: rho-related GTP-binding protein RhoA-D-like [K04513]
* 127963583: rho-related GTP-binding protein RhoA-A-like [K04513]
* rhoab (127963868): rho-related GTP-binding protein RhoA-B [K04513]
* 127987551: transforming protein RhoA-like [K04513]
* rhoac (128011445): rho-related GTP-binding protein RhoA-C [K04513]

The pathway described above: Cadherin signaling - Carassius gibelio (silver crucian carp)
KEGG pathway cgib04519
